One subsystem of EMBL GEMs Azospirillum lipoferum R1C, a genome-scale metabolic model of Azospirillum lipoferum R1C: 6 reactions and 8 genes.
The model file names no subsystems; reactions are grouped by the subsystem or pathway that their identifiers have in BiGG, VMH, KEGG or MetaCyc, so a group may be only a fragment of its pathway.

- FAD + Glycerol 3-phosphate → Dihydroxyacetone phosphate + FADH2 in the cytosol. Glycerol-3-phosphate dehydrogenase (FAD) (EC 1.1.99.5), encoded by WP_085552928.1.
- Myo-Inositol + NAD+ → H+ + NADH + 2-Inosose in the cytosol. Inositol 2-dehydrogenase (EC 1.1.1.18), encoded by WP_085552525.1 or WP_085553834.1.
- Acetoacetate + Succinyl-CoA → Acetoacetyl-CoA + Succinate in the cytosol. 3-oxoacid CoA-transferase (Succinyl-CoA: acetoacetate) (EC 2.8.3.5), encoded by WP_085553157.1 or WP_085553814.1.
- Gamma-hydroxybutyrate + Succinyl-CoA ⇌ Succinate + 4-Hydroxybutanoyl-CoA in the cytosol. 3-oxoacid CoA-transferase (Succinyl-CoA: 4-hydroxybutanoate), encoded by WP_085553157.1.
- ATP + Phosphate + Pyruvate → AMP + H+ + Phosphoenolpyruvate + Diphosphate in the cytosol. Pyruvate,phosphate dikinase. (EC 2.7.9.1), encoded by WP_085554480.1 or WP_085555226.1.
- Vinylacetyl-CoA ⇌ Crotonoyl-CoA in the cytosol. Vinylacetyl-CoA Delta-isomerase (EC 5.3.3.3), encoded by WP_085552059.1.

Genes: WP_085552928.1, WP_085552525.1, WP_085553834.1, WP_085553157.1, WP_085553814.1, WP_085554480.1, WP_085555226.1, WP_085552059.1

Subsystem: Central Metabolism